Igf2
Organism: Mus musculus (translated from human by orthology)
Modification: phosphorylation
Evidence: text mining, prediction, high-throughput screens or automatic expansion of pathway diagrams; not curated as such by hand; the effect may be indirect
Protein name: Insulin-like growth factor 2

Proteins and sites reported downstream:
1. Egfr: Tyr871 [REACH; PMID 16037379, 23344024]
2. Esr1: Ser122 [REACH; PMID 29112114]; Ser171 [REACH; PMID 29112114]
3. Irs1: Ser302 [REACH; PMID 23351020]; Tyr608 [REACH, RLIMS-P, Sparser; PMID 17902048]; Tyr891 [RLIMS-P; PMID 17902048]